Organism: Drosophila melanogaster. Proteins placed by automatic annotation (unreviewed entries).

Sub-pathway: isopentenyl diphosphate from (R)-mevalonate
Step 1 of 3: mevalonate kinase (EC 2.7.1.36). Genes: Mvk (CG33671, Q7K2V9)
  (R)-mevalonate + ATP = (R)-5-phosphomevalonate + ADP + H(+) [RHEA:17065]

Not placed at a step:
Other members. Genes: Mvk (CG33671, A1Z932)

Pathway: isopentenyl diphosphate biosynthesis via mevalonate pathway (isoprenoid biosynthesis) in Drosophila melanogaster.
